Organism: Ceratophyllum demersum
Source: MapMan bin assignment (PLAZA 5.0)

Genes assigned to this bin (3):
- CDE05G2787
- CDE12G0773
- CDE01G0552

MapMan bin: Protein modification > phosphorylation > CAMK protein kinase superfamily > SNF1-related SnRK1 kinase complex > regulatory subunit betagamma
Identifier: 18.4.5.1.4
Parent bin: Protein modification > phosphorylation > CAMK protein kinase superfamily > SNF1-related SnRK1 kinase complex
